Glutathione biosynthesis in Alligator mississippiensis

Class: Sulfur metabolism. Proteins placed by automatic annotation (unreviewed entries).

Sub-pathway: glutathione from L-cysteine and L-glutamate
Step 1 of 2: glutamate--cysteine ligase (EC 6.3.2.2). Genes: GCLC (Y1Q_0014048, A0A151PDH4)
  L-cysteine + L-glutamate + ATP = gamma-L-glutamyl-L-cysteine + ADP + phosphate + H(+) [RHEA:13285]
Step 2 of 2: glutathione synthase (EC 6.3.2.3). Genes: GSS (Y1Q_0017681, A0A151MLU5)
  gamma-L-glutamyl-L-cysteine + glycine + ATP = glutathione + ADP + phosphate + H(+) [RHEA:13557]
  gamma-L-glutamyl-(2S)-2-aminobutanoate + glycine + ATP = ophthalmate + ADP + phosphate + H(+) [RHEA:72075]

Not placed at a step:
Other members. Genes: GCLM (Y1Q_0007511, A0A151M512)
